RNA polymerase - Candidatus Phytoplasma australasiaticum subsp. australasiaticum
KEGG pathway pphs03020
Organism: Candidatus Phytoplasma australasiaticum subsp. australasiaticum (Prokaryotes > Bacteria > Mycoplasmatota > Phytoplasma)
Derived from the reference map by orthology, which does not show that the pathway is active here.
Only part of this genome's gene assignments is listed here.
Class: Genetic Information Processing > Transcription

Genes
  H7685_000775: DNA-directed RNA polymerase subunit alpha [K03040; EC 2.7.7.6]
  H7685_000395: DNA-directed RNA polymerase subunit beta [K03043; EC 2.7.7.6]
  rpoC (H7685_000400): DNA-directed RNA polymerase subunit beta' [K03046; EC 2.7.7.6]
  rpoZ (H7685_000610): DNA-directed RNA polymerase subunit omega [K03060; EC 2.7.7.6]
